Fatty acids biosynthesis in Vulgatibacter incomptus DSM 27710

Genome GCF_001263175.1 (Myxococcota); 14 of 15 orthologous groups present.

- AccA, Acetyl-CoA carboxylase alpha subunit (COG0825; EC 6.4.1.2): AKJ08_RS09410 (WP_050725836.1, 321 aa)
- AccB, Biotin carboxyl carrier protein (COG0511): AKJ08_RS03510 (WP_050724791.1, 160 aa), AKJ08_RS10960 (WP_050726104.1, 73 aa)
- AccD, Acetyl-CoA carboxylase beta subunit (COG0777; EC 6.4.1.2): AKJ08_RS01265 (WP_082342534.1, 259 aa)
- FabD, Malonyl CoA-acyl carrier protein transacylase (COG0331; EC 2.3.1.39): AKJ08_RS07995 (WP_050725586.1, 312 aa)
- FabH, 3-oxoacyl-[acyl-carrier-protein] synthase III (COG0332; EC 2.3.1.41;EC 2.3.1.180): AKJ08_RS11830 (WP_050726254.1, 346 aa)
- FabG, 3-oxoacyl-[acyl-carrier-protein] reductase (COG1028; EC 1.1.1.100): AKJ08_RS01620 (WP_050724458.1, 253 aa), AKJ08_RS07285 (WP_050725459.1, 238 aa), AKJ08_RS07480 (WP_050725494.1, 262 aa), AKJ08_RS07990 (WP_050727481.1, 248 aa), AKJ08_RS11425 (WP_050726182.1, 252 aa), AKJ08_RS11975 (WP_050726283.1, 245 aa), AKJ08_RS12580 (WP_050726384.1, 266 aa), AKJ08_RS12700 (WP_050727571.1, 248 aa), AKJ08_RS12950 (WP_050726451.1, 260 aa), AKJ08_RS14500 (WP_050726719.1, 333 aa), AKJ08_RS15100 (WP_050726826.1, 252 aa), AKJ08_RS15225 (WP_050726850.1, 259 aa), AKJ08_RS16320 (WP_050727037.1, 251 aa), AKJ08_RS16330 (WP_050727039.1, 259 aa), AKJ08_RS20150 (WP_050726252.1, 2643 aa)
- FabA, 3-hydroxymyristoyl/3-hydroxydecanoyl-[acyl carrier protein] dehydratase (COG0764; EC 4.2.1.59): AKJ08_RS09300 (WP_050725815.1, 146 aa), AKJ08_RS11825 (WP_205624719.1, 2291 aa)
- FabI, Enoyl-[acyl-carrier-protein] reductase (COG0623; EC 1.3.1.9): AKJ08_RS07755 (WP_050725542.1, 272 aa)
- FabB, 3-oxoacyl-[acyl-carrier-protein] synthase (COG0304; EC 2.3.1.41): AKJ08_RS07980 (WP_050725584.1, 413 aa), AKJ08_RS13570 (WP_050727584.1, 522 aa)
- PaaJ, Acetyl-CoA acetyltransferase (COG0183; EC 2.3.1.9): AKJ08_RS02225 (WP_050724569.1, 399 aa), AKJ08_RS05920 (WP_050725215.1, 394 aa), AKJ08_RS09190 (WP_050725794.1, 398 aa), AKJ08_RS13480 (WP_050726543.1, 432 aa)
- FadB, 3-hydroxyacyl-CoA dehydrogenase (COG1250; EC 1.1.1.35): AKJ08_RS02280 (WP_050724580.1, 283 aa), AKJ08_RS06055 (WP_050725241.1, 284 aa), AKJ08_RS13475 (WP_050726542.1, 730 aa)
- CaiD, Enoyl-CoA hydratase/carnithine racemase (COG1024; EC 4.2.1.17;EC 4.2.1.149): AKJ08_RS02235 (WP_050724571.1, 274 aa), AKJ08_RS02275 (WP_050724579.1, 258 aa), AKJ08_RS05005 (WP_050725056.1, 546 aa), AKJ08_RS06065 (WP_050725243.1, 261 aa), AKJ08_RS06670 (WP_050725351.1, 260 aa), AKJ08_RS10955 (WP_050726103.1, 259 aa), AKJ08_RS12940 (WP_050726449.1, 267 aa), AKJ08_RS13475 (WP_050726542.1, 730 aa), AKJ08_RS15520 (WP_050726900.1, 267 aa)
- CaiA, Acyl-CoA dehydrogenase (COG1960; EC 1.3.99.-): AKJ08_RS03765 (WP_082342654.1, 383 aa), AKJ08_RS04190 (WP_050724914.1, 644 aa), AKJ08_RS06070 (WP_050725244.1, 380 aa), AKJ08_RS06080 (WP_050725246.1, 380 aa), AKJ08_RS06620 (WP_050725343.1, 379 aa), AKJ08_RS10510 (WP_050726026.1, 379 aa), AKJ08_RS12925 (WP_240475329.1, 380 aa), AKJ08_RS12970 (WP_082343140.1, 645 aa), AKJ08_RS13005 (WP_050726459.1, 392 aa)
- AcpP, Acyl carrier protein (COG0236): AKJ08_RS01180 (WP_050724384.1, 80 aa), AKJ08_RS07985 (WP_050725585.1, 80 aa), AKJ08_RS08730 (WP_050725712.1, 85 aa), AKJ08_RS17650 (WP_050727278.1, 1339 aa), AKJ08_RS20150 (WP_050726252.1, 2643 aa)
Not found in this genome: AccC (COG0439)
